Organism: Cannabis sativa

Inferred computationally, by protein orthology, from the curated rice pathway; names of forms and residue numbers follow that pathway's proteins.

Steps in order:

Step 1. acetolactate synthase
Inputs: 2 PYR
Outputs: 2-acetolactate + CO2
Compartment: cytosol
Catalyst: acetolactate synthase, acetolactate synthase activity (EC 2.2.1.6)
Where:
  PYR = pyruvate
  2-acetolactate = (2S)-2-hydroxy-2-methyl-3-oxobutanoic acid
  acetolactate synthase = any of LOC115698941, Homologues of ACT domain containing protein (LOC_OS02G39570.1), evm.TU.06.1814
  Homologues of ACT domain containing protein (LOC_OS02G39570.1) = any of LOC115718543, LOC115698941
Followed by: step 2

Step 2. ketol-acid reductoisomerase
Inputs: 2-acetolactate + NADPH + H+
Outputs: 2,3-dihydroxy-isovalerate + NADP+
Compartment: cytosol
Catalyst: LOC115701054, ketol-acid reductoisomerase activity (EC 1.1.1.86)
Where:
  2,3-dihydroxy-isovalerate = (R)-2,3-dihydroxy-3-methylbutanoic acid
Followed by: step 3

Step 3. dihydroxy-acid dehydratase
Inputs: 2,3-dihydroxy-isovalerate
Outputs: H2O + KIV
Compartment: cytosol
Catalyst: evm.TU.07.159, dihydroxy-acid dehydratase activity (EC 4.2.1.9)
Where:
  KIV = 3-methyl-2-oxobutanoate
Followed by: step 4
Leads on, in another pathway, to: 2-isopropylmalate synthase; Branched-chain amino acid aminotransferase

Step 4. branched-chain amino acid aminotransferase - reverse
Inputs: L-Glu + KIV
Outputs: L-Val + 2OG
Compartment: cytosol
Where:
  L-Glu = L-glutamate(1-)
  L-Val = L-valine zwitterion
  2OG = 2-oxoglutarate(2-)

Genes (5): LOC115698941, LOC115701054, LOC115718543, evm.TU.06.1814, evm.TU.07.159

Name of the pathway: Valine biosynthesis
Plant Reactome R-CSC-1119600; GO: L-valine biosynthetic process (GO:0009099)

Parent pathway: Amino acid biosynthesis